Limonene and pinene degradation in Bhargavaea massiliensis
Subsystem of 2697500.4 (emmamglass/ProbioticsAndWomensHealth), a genome-scale metabolic model of Bhargavaea massiliensis. It holds 7 reactions and 10 genes.
The model file names no subsystems; reactions are grouped by the subsystem or pathway that their identifiers have in BiGG, VMH, KEGG or MetaCyc, so a group may be only a fragment of its pathway.
Identifiers like lmoi:VV02_08280 are KEGG genes, often of other species, which seem to stand in for this genome's matching genes.

1. 4-isopropenyl-7-methyloxepan-2-one lactonohydrolase (rxn14136_c), EC 3.1.1.83
   (4S,7R)-4-Isopropenyl-7-methyl-2-oxo-oxepanone + H2O → (3S)-6-Hydroxy-3-isopropenyl-heptanoate + H+  (cytosol)
   Genes: lmoi:VV02_08280 or lmoi:VV02_16325 or brc:BCCGELA001_11680

2. limonene,NADPH:oxygen oxidoreductase (rxn16230_c), EC 1.14.13.107
   (+)-Limonene + NADPH + O2 + H+ → Limonene oxide + H2O + NADP  (cytosol)
   Genes: mva:Mvan_1925 or amyb:BKN51_26440 or ntd:EGO55_02800 or sphj:BSL82_10485

3. (S)-limonene,NADH:oxygen oxidoreductase (rxn16222_c), EC 1.14.13.107
   Limonene + NADH + O2 + H+ → (4S)-Limonene-1,2-epoxide + H2O + NAD  (cytosol)
   Genes: mva:Mvan_1925 or amyb:BKN51_26440 or ntd:EGO55_02800 or sphj:BSL82_10485

4. Limonene 1,2-Monooxygenase (rxn04264_c), EC 1.14.13.107
   NADH + O2 + H+ + (+)-Limonene → H2O + NAD + Limonene oxide  (cytosol)
   Genes: mva:Mvan_1925 or amyb:BKN51_26440 or ntd:EGO55_02800 or sphj:BSL82_10485

5. (S)-limonene,NADPH:oxygen oxidoreductase (rxn16226_c), EC 1.14.13.107
   NADPH + O2 + H+ + Limonene → H2O + NADP + (4S)-Limonene-1,2-epoxide  (cytosol)
   Genes: mva:Mvan_1925 or amyb:BKN51_26440 or ntd:EGO55_02800 or sphj:BSL82_10485

6. Perillyl-alcohol:NAD+ oxidoreductase (rxn02772_c), EC 1.1.1.144
   Perillyl alcohol + NAD ⇌ Perillaldehyde + NADH + H+  (cytosol)
   Genes: ag:AAC25032

7. Aldehyde:NAD+ oxidoreductase (rxn04234_c), EC 1.2.1.3
   Perillaldehyde + H2O + NAD ⇌ Perillic acid + NADH + 2 H+  (cytosol)
   Genes: spsy:AZE41_18795 or pdg:BCM40_04885